Regulon: Bostr.25993s0011 targets
Species: Boechera stricta
Database: PlantRegMap
Method: promoter motif matches that lie in conserved elements or pass the FunTFBS conservation filter

Targets with a functional binding site (FunTFBS) (6):
Bostr.26675s0007 Bostr.25463s0384 Bostr.18351s0228 Bostr.13671s0452 Bostr.12659s0094 Bostr.7128s0249

Targets with a motif in a conserved element (50):
Bostr.12938s0001, Bostr.24513s0188, Bostr.12659s0158, Bostr.7867s1318, Bostr.3288s0121, Bostr.3288s0174, Bostr.26833s0861, Bostr.13671s0255, Bostr.23794s0349, Bostr.19424s0562, Bostr.2983s0127, Bostr.3359s0173, Bostr.7867s0218, Bostr.6864s0123, Bostr.19424s0148, Bostr.6758s0041, Bostr.6758s0084, Bostr.29827s0149, Bostr.15774s0241, Bostr.12722s0040, Bostr.0568s0023, Bostr.3751s0022, Bostr.19424s0616, Bostr.23794s0703, Bostr.15654s0083,
Bostr.3288s0211, Bostr.26675s0264, Bostr.13129s0438, Bostr.5325s0110, Bostr.0568s0362, Bostr.23794s0017, Bostr.18351s0148, Bostr.7867s1429, Bostr.28625s0299, Bostr.26959s0383, Bostr.23794s0763, Bostr.0697s0129, Bostr.7128s0416, Bostr.29514s0044, Bostr.25993s0392, Bostr.22157s0106, Bostr.25219s0029, Bostr.12863s0004, Bostr.23794s0386, Bostr.0597s0001, Bostr.0568s0089, Bostr.30275s0469, Bostr.0568s0024, Bostr.9017s0032, Bostr.13158s0014
